Pathway: Valine, leucine and isoleucine biosynthesis - Lawsonibacter asaccharolyticus
KEGG pathway lasa00290
Organism: Lawsonibacter asaccharolyticus (Prokaryotes > Bacteria > Clostridia > Lawsonibacter)
Genes are placed on KEGG's reference pathway by orthology. The organism may not use every step.
Class: Metabolism > Amino acid metabolism

Valine/isoleucine biosynthesis, pyruvate => valine / 2-oxobutanoate => isoleucine (module M00019, complete in this genome)
1) Pyruvate => (S)-2-Acetolactate. (S)-2-Acetolactate + CO2 <=> 2 Pyruvate (R00226, EC 2.2.1.6). Catalysed by acetolactate synthase I/II/III large subunit: ilvB (L9O85_01630), ilvB (L9O85_01640), L9O85_05315, L9O85_13280; acetolactate synthase I/III small subunit: ilvN (L9O85_01625), ilvN (L9O85_01635).
2) (S)-2-Acetolactate <=> 3-Hydroxy-3-methyl-2-oxobutanoic acid (R05071, EC 1.1.1.86). Catalysed by ketol-acid reductoisomerase: ilvC (L9O85_01620).
3) 3-Hydroxy-3-methyl-2-oxobutanoic acid <=> (R)-2,3-Dihydroxy-3-methylbutanoate. (R)-2,3-Dihydroxy-3-methylbutanoate + NADP+ <=> 3-Hydroxy-3-methyl-2-oxobutanoic acid + NADPH + H+ (R04440, EC 1.1.1.86). Catalysed by ketol-acid reductoisomerase: ilvC.
  Alternative to steps 2-3: (S)-2-Acetolactate => (R)-2,3-Dihydroxy-3-methylbutanoate. (R)-2,3-Dihydroxy-3-methylbutanoate + NADP+ <=> (S)-2-Acetolactate + NADPH + H+ (R04439, EC 1.1.1.86). Catalysed by ketol-acid reductoisomerase: ilvC.
4) (R)-2,3-Dihydroxy-3-methylbutanoate => 3-Methyl-2-oxobutanoic acid. (R)-2,3-Dihydroxy-3-methylbutanoate <=> 3-Methyl-2-oxobutanoic acid + H2O (R04441, EC 4.2.1.9). Catalysed by dihydroxy-acid dehydratase: ilvD (L9O85_01555).
5) 3-Methyl-2-oxobutanoic acid => L-Valine. L-Valine + 2-Oxoglutarate <=> 3-Methyl-2-oxobutanoic acid + L-Glutamate (R01214, EC 2.6.1.42). Catalysed by branched-chain amino acid aminotransferase: L9O85_12480.
6) New starting compound: 2-Oxobutanoate => (S)-2-Aceto-2-hydroxybutanoate. Pyruvate + 2-Oxobutanoate <=> (S)-2-Aceto-2-hydroxybutanoate + CO2 (R08648, EC 2.2.1.6). Catalysed by acetolactate synthase I/II/III large subunit: ilvB, L9O85_05315, L9O85_13280; acetolactate synthase I/III small subunit: ilvN.
7) (S)-2-Aceto-2-hydroxybutanoate <=> (R)-3-Hydroxy-3-methyl-2-oxopentanoate (R05069, EC 1.1.1.86). Catalysed by ketol-acid reductoisomerase: ilvC.
8) (R)-3-Hydroxy-3-methyl-2-oxopentanoate <=> (R)-2,3-Dihydroxy-3-methylpentanoate. (R)-2,3-Dihydroxy-3-methylpentanoate + NADP+ <=> (R)-3-Hydroxy-3-methyl-2-oxopentanoate + NADPH + H+ (R05068, EC 1.1.1.86). Catalysed by ketol-acid reductoisomerase: ilvC.
9) (R)-2,3-Dihydroxy-3-methylpentanoate => (S)-3-Methyl-2-oxopentanoic acid. (R)-2,3-Dihydroxy-3-methylpentanoate <=> (S)-3-Methyl-2-oxopentanoic acid + H2O (R05070, EC 4.2.1.9). Catalysed by dihydroxy-acid dehydratase: ilvD.
10) (S)-3-Methyl-2-oxopentanoic acid => L-Isoleucine. L-Isoleucine + 2-Oxoglutarate <=> (S)-3-Methyl-2-oxopentanoic acid + L-Glutamate (R02199, EC 2.6.1.42). Catalysed by branched-chain amino acid aminotransferase: L9O85_12480.

Leucine biosynthesis, 2-oxoisovalerate => 2-oxoisocaproate (module M00432, complete in this genome)
1) 3-Methyl-2-oxobutanoic acid + Acetyl-CoA => alpha-Isopropylmalate. alpha-Isopropylmalate + CoA <=> Acetyl-CoA + 3-Methyl-2-oxobutanoic acid + H2O (R01213, EC 2.3.3.13). Catalysed by 2-isopropylmalate synthase: leuA (L9O85_06345).
2) alpha-Isopropylmalate <=> (2R,3S)-3-Isopropylmalate. alpha-Isopropylmalate <=> 2-Isopropylmaleate + H2O (R03968, EC 4.2.1.33). Catalysed by 3-isopropylmalate/(R)-2-methylmalate dehydratase large subunit: leuC (L9O85_07320); 3-isopropylmalate/(R)-2-methylmalate dehydratase small subunit: L9O85_07325. Then: (2R,3S)-3-Isopropylmalate <=> 2-Isopropylmaleate + H2O (R04001, EC 4.2.1.33). Catalysed by 3-isopropylmalate/(R)-2-methylmalate dehydratase large subunit: leuC; 3-isopropylmalate/(R)-2-methylmalate dehydratase small subunit: L9O85_07325.
3) (2R,3S)-3-Isopropylmalate => 4-Methyl-2-oxopentanoate. (2R,3S)-3-Isopropylmalate + NAD+ <=> (2S)-2-Isopropyl-3-oxosuccinate + NADH + H+ (R04426, EC 1.1.1.85). Catalysed by 3-isopropylmalate dehydrogenase: leuB (L9O85_07330). Then: 4-Methyl-2-oxopentanoate + CO2 <=> (2S)-2-Isopropyl-3-oxosuccinate (R01652). Non-enzymatic.

Isoleucine biosynthesis, pyruvate => 2-oxobutanoate (module M00535, partly present)
1) Pyruvate => (R)-2-Methylmalate. Reaction R07399. No gene is listed for this step.
2) (R)-2-Methylmalate => 2-Methylmaleate. (R)-2-Methylmalate <=> 2-Methylmaleate + H2O (R03896, EC 4.2.1.35). Catalysed by 3-isopropylmalate/(R)-2-methylmalate dehydratase large subunit: leuC; 3-isopropylmalate/(R)-2-methylmalate dehydratase small subunit: L9O85_07325.
3) 2-Methylmaleate => D-erythro-3-Methylmalate. 2-Methylmaleate + H2O <=> D-erythro-3-Methylmalate (R03898, EC 4.2.1.35). Catalysed by 3-isopropylmalate/(R)-2-methylmalate dehydratase large subunit: leuC; 3-isopropylmalate/(R)-2-methylmalate dehydratase small subunit: L9O85_07325.
4) D-erythro-3-Methylmalate => 2-Oxobutanoate. 2-Oxobutanoate + CO2 + NADH + H+ <=> D-erythro-3-Methylmalate + NAD+ (R00994, EC 1.1.1.85). Catalysed by 3-isopropylmalate dehydrogenase: leuB.

Further reactions
  L-Threonine => 2-Oxobutanoate. L-Threonine <=> 2-Oxobutanoate + Ammonia (R00996, EC 4.3.1.19). Catalysed by threonine dehydratase: ilvA (L9O85_12365).
  L-Leucine <=> 4-Methyl-2-oxopentanoate. L-Leucine + 2-Oxoglutarate <=> 4-Methyl-2-oxopentanoate + L-Glutamate (R01090, EC 2.6.1.42). Catalysed by branched-chain amino acid aminotransferase: L9O85_12480.

Modules complete in this genome
  Valine/isoleucine biosynthesis, pyruvate => valine / 2-oxobutanoate => isoleucine (M00019)
  Isoleucine biosynthesis, threonine => 2-oxobutanoate => isoleucine (M00570)
  Leucine biosynthesis, 2-oxoisovalerate => 2-oxoisocaproate (M00432)
